Organism: Chryseobacterium pennae. Proteins placed by automatic annotation (unreviewed entries).

Sub-pathway: 1,4-dihydroxy-2-naphthoate from chorismate
Step 2 of 7: 2-succinyl-5-enolpyruvyl-6-hydroxy-3-cyclohexene-1-carboxylic-acid synthase (EC 2.2.1.9). Genes: menD (DRF65_17410, A0A3D9C5J9)
  isochorismate + 2-oxoglutarate + H(+) = 5-enolpyruvoyl-6-hydroxy-2-succinyl-cyclohex-3-ene-1-carboxylate + CO2 [RHEA:25593]
Step 6 of 7: 1,4-dihydroxy-2-naphthoyl-CoA synthase (EC 4.1.3.36). Genes: menB (DRF65_26760, A0A3D9C0L0)
  2-succinylbenzoyl-CoA + H(+) = 1,4-dihydroxy-2-naphthoyl-CoA + H2O [RHEA:26562]

Pathway: 1,4-dihydroxy-2-naphthoate biosynthesis (quinol/quinone metabolism) in Chryseobacterium pennae.
